Pathway: Phenylalanine metabolism - Streptomyces tubbatahanensis
KEGG pathway stub00360
Organism: Streptomyces tubbatahanensis (Prokaryotes > Bacteria > Actinomycetota > Streptomyces)
Derived from the reference map by orthology, which does not show that the pathway is active here.
Class: Metabolism > Amino acid metabolism

Phenylacetate degradation, phenylaxetate => acetyl-CoA/succinyl-CoA (module M00878, partly present):
1) Phenylacetic acid => Phenylacetyl-CoA. ATP + Phenylacetic acid + CoA <=> AMP + Diphosphate + Phenylacetyl-CoA (R02539, EC 6.2.1.30). Catalysed by phenylacetate-CoA ligase: paaF (MMF93_28410).
2) Phenylacetyl-CoA => 2-(1,2-Epoxy-1,2-dihydrophenyl)acetyl-CoA. Phenylacetyl-CoA + Oxygen + NADPH + H+ <=> 2-(1,2-Epoxy-1,2-dihydrophenyl)acetyl-CoA + H2O + NADP+ (R09838, EC 1.14.13.149). Catalysed by ring-1,2-phenylacetyl-CoA epoxidase subunit PaaA: paaA (MMF93_16915); ring-1,2-phenylacetyl-CoA epoxidase subunit PaaB: paaB (MMF93_16910); ring-1,2-phenylacetyl-CoA epoxidase subunit PaaC: paaC (MMF93_16905); ring-1,2-phenylacetyl-CoA epoxidase subunit PaaD: paaJ (MMF93_16900); ring-1,2-phenylacetyl-CoA epoxidase subunit PaaE: MMF93_16895.
3) 2-(1,2-Epoxy-1,2-dihydrophenyl)acetyl-CoA <=> 2-Oxepin-2(3H)-ylideneacetyl-CoA (R09837, EC 5.3.3.18). Catalysed by 2-(1,2-epoxy-1,2-dihydrophenyl)acetyl-CoA isomerase: MMF93_14405, MMF93_21760.
4) 2-Oxepin-2(3H)-ylideneacetyl-CoA => 3-Oxo-5,6-dehydrosuberyl-CoA semialdehyde. Reaction R09836. No gene is listed for this step.
5) 3-Oxo-5,6-dehydrosuberyl-CoA semialdehyde => 3-Oxo-5,6-dehydrosuberyl-CoA. Reaction R09820. No gene is listed for this step.
6) 3-Oxo-5,6-dehydrosuberyl-CoA => 5-Carboxy-2-pentenoyl-CoA. 3-Oxo-5,6-dehydrosuberyl-CoA + CoA <=> 5-Carboxy-2-pentenoyl-CoA + Acetyl-CoA (R09839, EC 2.3.1.223). Catalysed by 2-(1,2-epoxy-1,2-dihydrophenyl)acetyl-CoA isomerase: MMF93_14405, MMF93_21760.
7) 5-Carboxy-2-pentenoyl-CoA => (3S)-3-Hydroxyadipyl-CoA. 5-Carboxy-2-pentenoyl-CoA + H2O <=> (3S)-3-Hydroxyadipyl-CoA (R06942, EC 4.2.1.17). Catalysed by enoyl-CoA hydratase: MMF93_23410.
8) (3S)-3-Hydroxyadipyl-CoA => 3-Oxoadipyl-CoA. (3S)-3-Hydroxyadipyl-CoA + NAD+ <=> 3-Oxoadipyl-CoA + NADH + H+ (R06941, EC 1.1.1.157). Catalysed by 3-hydroxybutyryl-CoA dehydrogenase: MMF93_23070, MMF93_29320, MMF93_05625, MMF93_27350.
9) 3-Oxoadipyl-CoA => Succinyl-CoA. Reaction R00829. No gene is listed for this step.

Further reactions:
trans-Cinnamate => cis-3-(3-Carboxyethenyl)-3,5-cyclohexadiene-1,2-diol. trans-Cinnamate + Oxygen + NADH + H+ <=> cis-3-(3-Carboxyethenyl)-3,5-cyclohexadiene-1,2-diol + NAD+ (R06783, EC 1.14.12.19). Catalysed by 3-phenylpropionate/trans-cinnamate dioxygenase ferredoxin reductase component: MMF93_08645, MMF93_10580; 3-phenylpropionate/trans-cinnamate dioxygenase ferredoxin component: MMF93_29595, MMF93_07515.
2-Hydroxy-2,4-pentadienoate => 4-Hydroxy-2-oxopentanoate. 2-Hydroxy-2,4-pentadienoate + H2O <=> 4-Hydroxy-2-oxopentanoate (R02601, EC 4.2.1.80). Catalysed by 2-keto-4-pentenoate hydratase: MMF93_22405.
4-Hydroxy-2-oxopentanoate => Acetaldehyde. Acetaldehyde + Pyruvate <=> 4-Hydroxy-2-oxopentanoate (R00750, EC 4.1.3.39). Catalysed by 4-hydroxy 2-oxovalerate aldolase: dmpG (MMF93_22415).
Acetaldehyde <=> Acetyl-CoA. Acetaldehyde + CoA + NAD+ <=> Acetyl-CoA + NADH + H+ (R00228, EC 1.2.1.10). Catalysed by acetaldehyde dehydrogenase: MMF93_22410.
Phenylpropanoate => cis-3-(Carboxy-ethyl)-3,5-cyclo-hexadiene-1,2-diol. Phenylpropanoate + Oxygen + NADH + H+ <=> cis-3-(Carboxy-ethyl)-3,5-cyclo-hexadiene-1,2-diol + NAD+ (R06782, EC 1.14.12.19). Catalysed by 3-phenylpropionate/trans-cinnamate dioxygenase ferredoxin reductase component: MMF93_08645, MMF93_10580; 3-phenylpropionate/trans-cinnamate dioxygenase ferredoxin component: MMF93_29595, MMF93_07515.
Phenylacetyl-CoA => Phenylacetic acid. Phenylacetyl-CoA + H2O <=> Phenylacetic acid + CoA (R09840, EC 3.1.2.-). Catalysed by acyl-CoA thioesterase: paaI (MMF93_28405).
Phenylpyruvate <=> L-Phenylalanine. L-Phenylalanine + 2-Oxoglutarate <=> Phenylpyruvate + L-Glutamate (R00694, EC 2.6.1.1, 2.6.1.9). Catalysed by aspartate aminotransferase: MMF93_19595; histidinol-phosphate aminotransferase: MMF93_23560, cobC (MMF93_07275), MMF93_08375, hisC (MMF93_16360).
D-Phenylalanine => Phenylpyruvate. D-Phenylalanine + H2O + Quinone <=> Phenylpyruvate + Ammonia + Hydroquinone (R01374, EC 1.4.5.1). Catalysed by D-amino-acid dehydrogenase: MMF93_01270.
Phenylpyruvate => 2-Hydroxyphenylacetate. Phenylpyruvate + Oxygen <=> 2-Hydroxyphenylacetate + CO2 (R01372, EC 1.13.11.27). Catalysed by 4-hydroxyphenylpyruvate dioxygenase: hppD (MMF93_31550), hppD (MMF93_12555).
2-Phenylacetamide => Phenylacetic acid. 2-Phenylacetamide + H2O <=> Phenylacetic acid + Ammonia (R02540, EC 3.5.1.4). Catalysed by amidase: MMF93_31625, MMF93_00970, MMF93_02315, MMF93_20625.
L-Phenylalanine => Phenethylamine. L-Phenylalanine <=> Phenethylamine + CO2 (R00699, EC 4.1.1.28). Catalysed by aromatic-L-amino-acid/L-tryptophan decarboxylase: MMF93_32215.
Phenethylamine <=> Phenylacetaldehyde. Phenethylamine + Oxygen + H2O <=> Phenylacetaldehyde + Ammonia + Hydrogen peroxide (R02613, EC 1.4.3.4). Catalysed by monoamine oxidase: MMF93_03645.
